Gut microbiome atlas model msp_0673: Methane metabolism
Organism: unclassified Clostridiales 4 (metagenomic species pangenome msp_0673)
4 reactions.
The model file names no subsystems; reactions are grouped by the subsystem or pathway that their identifiers have in BiGG, VMH, KEGG or MetaCyc, so a group may be only a fragment of its pathway.

reaction | equation | compartment | EC | gene rule | PMID
rxn00545: ATP:D-fructose-6-phosphate 1-phosphotransferase | ATP + D-fructose-6-phosphate => ADP + D-fructose-1,6-bisphosphate | cytosol | 2.7.1.11 | - | -
rxn00786: D-Fructose-1,6-bisphosphate D-glyceraldehyde-3-phosphate-lyase | D-fructose-1,6-bisphosphate <=> Glycerone-phosphate + Glyceraldehyde3-phosphate | cytosol | 4.1.2.13 | - | -
rxn06299: Hydrogen:(acceptor) oxidoreductase | Coenzyme F420 + H2 => Reduced coenzyme F420 | cytosol | 1.12.98.1 | - | -
rxn07189: carbon-monoxide,water:ferredoxin oxidoreductase | H2O + CO + Oxidizedferredoxin <=> CO2 + 3 H+ + Reducedferredoxin | cytosol | 1.2.7.4 | - | -